# Cell cycle organisation > mitosis and meiosis > sister chromatid separation > cohesin establishment

Organism: Setaria viridis
Source: MapMan bin assignment (PLAZA 5.0)

Cell cycle organisation > mitosis and meiosis > sister chromatid separation > cohesin establishment > cohesin cofactor (WAPL) (1):
LOC117837498

Cell cycle organisation > mitosis and meiosis > sister chromatid separation > cohesin establishment > cohesin cofactor (PDS5) (4):
- LOC117853328 (sister chromatid cohesion protein PDS5 homolog A)
- LOC117857010 (sister chromatid cohesion protein PDS5 homolog B)
- LOC117863099 (sister chromatid cohesion protein PDS5 homolog C)
- LOC117861596 (sister chromatid cohesion protein PDS5 homolog D)

Cell cycle organisation > mitosis and meiosis > sister chromatid separation > cohesin establishment > N-acetyltransferase cohesin cofactor (CTF7) (1):
LOC117863812

Identifier: 13.3.4.3
Parent bin: Cell cycle organisation > mitosis and meiosis > sister chromatid separation
Child terms with annotated genes: Cell cycle organisation > mitosis and meiosis > sister chromatid separation > cohesin establishment > cohesin cofactor (WAPL) (1); Cell cycle organisation > mitosis and meiosis > sister chromatid separation > cohesin establishment > cohesin cofactor (PDS5) (4); Cell cycle organisation > mitosis and meiosis > sister chromatid separation > cohesin establishment > N-acetyltransferase cohesin cofactor (CTF7) (1)
